2-oxoisovalerate decarboxylation to isobutanoyl-CoA in Aureococcus anophagefferens
Subsystem of phaeogem Aureococcus anophagefferens, a genome-scale metabolic model of Aureococcus anophagefferens. It holds 3 reactions and 7 genes.

reaction | equation | compartment | EC | gene rule | PMID
2-methylpropanoyl-CoA:enzyme-6-N-(dihydrolipoyl)lysine S-(2-methylpropanoyl)transferase | isobutanoyl-CoA + an [apo BCAA dehydrogenase E2 protein] N6-dihydrolipoyl-L-lysine ⇌ an [apo BCAA dehydrogenase E2 protein] N6-S-[2-methylpropanoyl]dihydrolipoyl-L-lysine + CoA | cytosol | - | EGB02510 | -
2-keto-isovalerate dehydrogenase (lipoamide) | 3-methyl-2-oxobutanoate + a [BCAA dehydrogenase E2 protein] N6-lipoyl-L-lysine + H+ ⇌ an [apo BCAA dehydrogenase E2 protein] N6-S-[2-methylpropanoyl]dihydrolipoyl-L-lysine + CO2 | cytosol | - | (EGB08357) or (EGB04700 and EGB12554) or (EGB04626) | -
RXN-7719 | an [apo BCAA dehydrogenase E2 protein] N6-dihydrolipoyl-L-lysine + NAD+ ⇌ a [BCAA dehydrogenase E2 protein] N6-lipoyl-L-lysine + NADH + H+ | cytosol | - | (EGB08685) or (EGB08311) | -

Genes: EGB08357, EGB04700, EGB12554, EGB04626, EGB02510, EGB08685, EGB08311